Organism: Cuculus canorus. Proteins placed by automatic annotation (unreviewed entries).

Member: aminocarboxymuconate-semialdehyde decarboxylase (EC 4.1.1.45). Genes: N303_03041 (A0A091GII7)
  (2Z,4Z)-2-amino-3-carboxymuconate 6-semialdehyde + H(+) = 2-aminomuconate 6-semialdehyde + CO2 [RHEA:16557]

Pathway: quinolate metabolism (secondary metabolite metabolism) in Cuculus canorus.
